A KEGG organism pathway
Organism: Varibaculum cambriense (Prokaryotes > Bacteria > Actinomycetota > Varibaculum)
Projected from a reference pathway through KEGG orthologs, so not all of it need apply to this organism.

## Reaction sequence 1
(1) L-Glutamate => N-Acetyl-L-glutamate. Acetyl-CoA + L-Glutamate <=> CoA + N-Acetyl-L-glutamate (R00259, EC 2.3.1.1). Catalysed by glutamate N-acetyltransferase / amino-acid N-acetyltransferase: argJ (CYK25_008340).
(2) N-Acetyl-L-glutamate => N-Acetyl-L-glutamate 5-phosphate. ATP + N-Acetyl-L-glutamate <=> ADP + N-Acetyl-L-glutamate 5-phosphate (R02649, EC 2.7.2.8). Catalysed by acetylglutamate kinase: argB (CYK25_008335).
(3) N-Acetyl-L-glutamate 5-phosphate => N-Acetyl-L-glutamate 5-semialdehyde. N-Acetyl-L-glutamate 5-semialdehyde + Orthophosphate + NADP+ <=> N-Acetyl-L-glutamate 5-phosphate + NADPH + H+ (R03443, EC 1.2.1.38). Catalysed by N-acetyl-gamma-glutamyl-phosphate reductase: argC (CYK25_008345).
(4) N-Acetyl-L-glutamate 5-semialdehyde => N-Acetylornithine. N-Acetylornithine + 2-Oxoglutarate <=> N-Acetyl-L-glutamate 5-semialdehyde + L-Glutamate (R02283, EC 2.6.1.11). Catalysed by acetylornithine/N-succinyldiaminopimelate aminotransferase: CYK25_008330.
(5) N-Acetylornithine <=> L-Ornithine. N-Acetylornithine + L-Glutamate <=> L-Ornithine + N-Acetyl-L-glutamate (R02282, EC 2.3.1.35). Catalysed by glutamate N-acetyltransferase / amino-acid N-acetyltransferase: argJ.

## Reaction sequence 2
(1) Carbamoyl phosphate + L-Ornithine => L-Citrulline. Carbamoyl phosphate + L-Ornithine <=> Orthophosphate + L-Citrulline (R01398, EC 2.1.3.3). Catalysed by ornithine carbamoyltransferase: argF (CYK25_003470).
(2) L-Citrulline + L-Aspartate => N-(L-Arginino)succinate. ATP + L-Citrulline + L-Aspartate <=> AMP + Diphosphate + N-(L-Arginino)succinate (R01954, EC 6.3.4.5). Catalysed by argininosuccinate synthase: CYK25_008325.
(3) N-(L-Arginino)succinate => L-Arginine + Fumarate. N-(L-Arginino)succinate <=> Fumarate + L-Arginine (R01086, EC 4.3.2.1). Catalysed by argininosuccinate lyase: argH (CYK25_008320).

## Reaction sequence 3 (genes listed for only part of it)
(1) Ammonia => L-Glutamine. ATP + L-Glutamate + Ammonia <=> ADP + Orthophosphate + L-Glutamine (R00253, EC 6.3.1.2). Catalysed by glutamine synthetase: glnA (CYK25_010620).
(2) L-Glutamine => Carbamoyl phosphate. 2 ATP + L-Glutamine + HCO3- + H2O <=> 2 ADP + Orthophosphate + L-Glutamate + Carbamoyl phosphate (R00575, EC 6.3.5.5). Catalysed by carbamoyl-phosphate synthase small subunit: carA (CYK25_002245).
(3) Carbamoyl phosphate => L-Citrulline. Reaction R01398 (argF), as in step 1 of reaction sequence 2.
(4) L-Citrulline => N-(L-Arginino)succinate. Reaction R01954 (CYK25_008325), as in step 2 of reaction sequence 2.
(5) N-(L-Arginino)succinate => L-Arginine. Reaction R01086 (argH), as in step 3 of reaction sequence 2.
(6) L-Arginine => CO2 + Ammonia. Reaction R13308. No gene is listed for this step.

## Further reactions
  L-Glutamate <=> Ammonia. L-Glutamate + NAD+ + H2O <=> 2-Oxoglutarate + Ammonia + NADH + H+ (R00243, EC 1.4.1.3). Catalysed by glutamate dehydrogenase (NAD(P)+): CYK25_007085.
  L-Glutamate <=> Ammonia. L-Glutamate + NADP+ + H2O <=> 2-Oxoglutarate + Ammonia + NADPH + H+ (R00248, EC 1.4.1.3, 1.4.1.4). Catalysed by glutamate dehydrogenase (NAD(P)+): CYK25_007085; glutamate dehydrogenase (NADP+): gdhA (CYK25_005010).
  L-Arginine <=> L-Citrulline. L-Arginine + H2O <=> L-Citrulline + Ammonia (R00552, EC 3.5.3.6). Catalysed by arginine deiminase: CYK25_003465.
  L-Glutamine => Ammonia. L-Glutamine + H2O <=> L-Glutamate + Ammonia (R00256, EC 6.3.5.5). Catalysed by carbamoyl-phosphate synthase small subunit: carA.
  2-Oxoglutarate => L-Glutamate. L-Aspartate + 2-Oxoglutarate <=> Oxaloacetate + L-Glutamate (R00355, EC 2.6.1.1). Catalysed by aspartate aminotransferase: CYK25_000565.

## Compounds on the reference map, across all species
CO2; Ammonia; L-Glutamate; 2-Oxoglutarate; L-Aspartate; L-Arginine; L-Glutamine; L-Ornithine; Urea; Fumarate; Carbamoyl phosphate; L-Citrulline; N-Acetylornithine; N-Acetyl-L-glutamate; Urea-1-carboxylate; N-Acetyl-L-glutamate 5-semialdehyde; N-(L-Arginino)succinate; N-Acetyl-L-glutamate 5-phosphate; N-Acetyl-L-citrulline; LysW-L-glutamate; LysW-L-glutamyl 5-phosphate; LysW-L-glutamate 5-semialdehyde; LysW-L-ornithine

This pathway is Arginine biosynthesis - Varibaculum cambriense.
KEGG pathway vcb00220
Class: Metabolism > Amino acid metabolism

## Modules complete in this genome
  Ornithine biosynthesis, glutamate => ornithine (M00028)
  Arginine biosynthesis, ornithine => arginine (M00844)

## Related pathways
  Citrate cycle (TCA cycle); Pyrimidine metabolism; Alanine, aspartate and glutamate metabolism; Arginine and proline metabolism; D-Amino acid metabolism; Nitrogen metabolism
